Pathway: RNA polymerase - Aurantivibrio plasticivorans 4NK60-0013
KEGG pathway aplv03020
Organism: Aurantivibrio plasticivorans 4NK60-0013 (Prokaryotes > Bacteria > other Gammaproteobacteria > Cellvibrionales)
Projected from a reference pathway through KEGG orthologs, so not all of it need apply to this organism.
Only part of this genome's gene assignments is listed here.
Class: Genetic Information Processing > Transcription

Genes:
- rpoA (NBRC116180_25720): DNA-directed RNA polymerase subunit alpha [K03040; EC 2.7.7.6]
- rpoB (NBRC116180_26040): DNA-directed RNA polymerase subunit beta [K03043; EC 2.7.7.6]
